Pathway: Glyoxylate and dicarboxylate metabolism - Salinivibrio sp. YCSC6
KEGG pathway saly00630
Organism: Salinivibrio sp. YCSC6 (Prokaryotes > Bacteria > other Gammaproteobacteria > Salinivibrio)
Derived from the reference map by orthology, which does not show that the pathway is active here.
Class: Metabolism > Carbohydrate metabolism

[Glyoxylate cycle (module M00012, complete in this genome)]
(1) Acetyl-CoA + Oxaloacetate <=> Citrate. Citrate + CoA <=> Acetyl-CoA + H2O + Oxaloacetate (R00351, EC 2.3.3.1). Catalysed by citrate synthase: E8E00_08760.
(2) Citrate <=> cis-Aconitate. Citrate <=> cis-Aconitate + H2O (R01325, EC 4.2.1.3). Catalysed by aconitate hydratase: acnA (E8E00_16285); aconitate hydratase 2 / 2-methylisocitrate dehydratase: acnB (E8E00_11320).
(3) cis-Aconitate <=> Isocitrate. Isocitrate <=> cis-Aconitate + H2O (R01900, EC 4.2.1.3). Catalysed by aconitate hydratase: acnA; aconitate hydratase 2 / 2-methylisocitrate dehydratase: acnB.
(4) Isocitrate => Glyoxylate. Isocitrate <=> Succinate + Glyoxylate (R00479, EC 4.1.3.1). Catalysed by isocitrate/methylisocitrate lyase: aceA (E8E00_02670).
(5) Acetyl-CoA + Glyoxylate <=> (S)-Malate. (S)-Malate + CoA <=> Acetyl-CoA + H2O + Glyoxylate (R00472, EC 2.3.3.9). Catalysed by malate synthase: E8E00_02665.
(6) (S)-Malate <=> Oxaloacetate. (S)-Malate + NAD+ <=> Oxaloacetate + NADH + H+ (R00342, EC 1.1.1.37). Catalysed by malate dehydrogenase: mdh (E8E00_01350).

[Further reactions]
- Acetyl-CoA => Acetoacetyl-CoA. 2 Acetyl-CoA <=> CoA + Acetoacetyl-CoA (R00238, EC 2.3.1.9). Catalysed by acetyl-CoA C-acetyltransferase: E8E00_10370.
- Acetoacetyl-CoA => (R)-3-Hydroxybutanoyl-CoA. (R)-3-Hydroxybutanoyl-CoA + NADP+ <=> Acetoacetyl-CoA + NADPH + H+ (R01977, EC 1.1.1.36). Catalysed by acetoacetyl-CoA reductase: E8E00_10365.
- 2-Phosphoglycolate => Glycolate. 2-Phosphoglycolate + H2O <=> Glycolate + Orthophosphate (R01334, EC 3.1.3.18). Catalysed by phosphoglycolate phosphatase: E8E00_04560, E8E00_12370, E8E00_15930.
- Glyoxylate + L-Glutamate => 2-Oxoglutarate + Glycine. Glycine + 2-Oxoglutarate <=> Glyoxylate + L-Glutamate (R00372, EC 2.6.1.44). Catalysed by alanine-glyoxylate transaminase / serine-glyoxylate transaminase / serine-pyruvate transaminase: E8E00_11965.
- Glyoxylate => Glycine. L-Alanine + Glyoxylate <=> Pyruvate + Glycine (R00369, EC 2.6.1.44). Catalysed by alanine-glyoxylate transaminase / serine-glyoxylate transaminase / serine-pyruvate transaminase: E8E00_11965.
- Glycine => L-Serine. 5,10-Methylenetetrahydrofolate + Glycine + H2O <=> Tetrahydrofolate + L-Serine (R00945, EC 2.1.2.1). Catalysed by glycine hydroxymethyltransferase: E8E00_02850, E8E00_15150.
- L-Serine + Glyoxylate <=> Hydroxypyruvate + Glycine (R00588, EC 2.6.1.45). Catalysed by alanine-glyoxylate transaminase / serine-glyoxylate transaminase / serine-pyruvate transaminase: E8E00_11965.
- Hydroxypyruvate => D-Glycerate. D-Glycerate + NAD+ <=> Hydroxypyruvate + NADH + H+ (R01388, EC 1.1.1.29). Catalysed by glycerate dehydrogenase: E8E00_01425.
- Glycine => Ammonia. Glycine + Tetrahydrofolate + NAD+ <=> 5,10-Methylenetetrahydrofolate + Ammonia + CO2 + NADH + H+ (R01221, EC 1.4.1.27). Catalysed by glycine cleavage system P protein (glycine dehydrogenase): gcvP (E8E00_15160); dihydrolipoyl dehydrogenase: lpdA (E8E00_11340), E8E00_12445; glycine cleavage system T protein (aminomethyltransferase): gcvT (E8E00_15135); glycine cleavage system H protein: gcvH (E8E00_10850), gcvH (E8E00_15155).
- Glycolate <=> Glyoxylate. Glycolate + NAD+ <=> Glyoxylate + NADH + H+ (R00717, EC 1.1.1.29). Catalysed by glycerate dehydrogenase: E8E00_01425.
- L-Glutamate => L-Glutamine. ATP + L-Glutamate + Ammonia <=> ADP + Orthophosphate + L-Glutamine (R00253, EC 6.3.1.2). Catalysed by glutamine synthetase: E8E00_00385.
- D-Glycerate => 2-Phospho-D-glycerate. D-Glycerate + ATP <=> 2-Phospho-D-glycerate + ADP (R08572, EC 2.7.1.165). Catalysed by glycerate 2-kinase: E8E00_11315.
- Acetate => Acetyl-CoA. ATP + Acetate + CoA <=> AMP + Diphosphate + Acetyl-CoA (R00235, EC 6.2.1.1). Catalysed by acetyl-CoA synthetase: acs (E8E00_00745).
- 4-Hydroxy-2-oxoglutarate <=> Pyruvate + Glyoxylate (R00470, EC 4.1.3.42). Catalysed by 2-dehydro-3-deoxyphosphogluconate aldolase / (4S)-4-hydroxy-2-oxoglutarate aldolase: E8E00_15255.
- N-Formylderivatives => Formate. 10-Formyltetrahydrofolate + H2O <=> Formate + Tetrahydrofolate (R00944, EC 3.5.1.10). Catalysed by formyltetrahydrofolate deformylase: purU (E8E00_08670).

[Modules complete in this genome]
- Glyoxylate cycle (M00012)
- Glycine cleavage system (M00621)
